L1cam
Organism: Mus musculus (translated from human by orthology)
Evidence: text mining, prediction, high-throughput screens or automatic expansion of pathway diagrams; not curated as such by hand
Identifier: B7ZCD3

Text-mined or predicted regulation:
1. Signalling regulators without a cited paper, each acts on L1cam: Rps6ka3, Rps6ka4, Rps6ka5, Rps6ka6 [Reactome]
2. Ahr induces transcription of L1cam [ExTRI; PMID 17707923, 17903170]
3. Barx2 (Homeobox protein BarH-like 2) induces transcription of L1cam [ExTRI, GEREDB; PMID 15034005, 9122247]
4. Hr induces transcription of L1cam [ExTRI; PMID 17903170, 21150308]
5. Pax6 (Paired box protein Pax-6) induces transcription of L1cam [ExTRI, RegNetwork, TRED, DoRothEA confidence D; PMID 10051657, 7917011]
6. Arnt (Aryl hydrocarbon receptor nuclear translocator) induces transcription of L1cam [ExTRI; PMID 17707923]
7. Ctcf (Transcriptional repressor CTCF) regulates transcription of L1cam [ORegAnno, DoRothEA confidence D; PMID 22951020]
8. Dnmt1 (DNA (cytosine-5)-methyltransferase 1) induces transcription of L1cam [ExTRI; PMID 21150308]
9. Ewsr1 induces transcription of L1cam [ExTRI; PMID 15782144]
10. Fli1 (Friend leukemia integration 1 transcription factor) induces transcription of L1cam [ExTRI; PMID 15782144]
11. Hnf4a (Hepatocyte nuclear factor 4-alpha) induces transcription of L1cam [ExTRI, PAZAR, DoRothEA confidence D; PMID 19639167]
12. Hoxa1 induces transcription of L1cam [ExTRI; PMID 7917011]
13. Nfia (Nuclear factor 1 A-type) induces transcription of L1cam [ExTRI; PMID 20003413]
14. Nfic (Nuclear factor 1 C-type) induces transcription of L1cam [ExTRI; PMID 20003413]
15. Sox10 (Transcription factor SOX-10) induces transcription of L1cam [GEREDB; PMID 20696247]
16. Sp1 induces transcription of L1cam [ExTRI; PMID 18673381]
17. Transcription factors without a cited paper, each regulates transcription of L1cam: Atf4, Klf9 [ReMap, DoRothEA confidence D]; Egr1, Fos, Gata3, Mitf, Stat1, Tfap2c, Znf263 [PAZAR, DoRothEA confidence D]; Ets1 [JASPAR, PAZAR, DoRothEA confidence C]